A KEGG organism pathway
Organism: Podospora bellae-mahoneyi (Eukaryotes > Fungi > Ascomycetes > Sordariomycetes)
Genes are placed on KEGG's reference pathway by orthology. The organism may not use every step.
Only part of this genome's gene assignments is listed here.

## Genes
- PRE5 (QC761_205640): Proteasome subunit alpha type-6 [K02725; EC 3.4.25.1]
- PRE8 (QC761_307950): Proteasome subunit alpha type-2 [K02726; EC 3.4.25.1]
- PRE10 (QC761_104670): putative proteasome subunit alpha type-7 [K02727; EC 3.4.25.1]
- PRE9 (QC761_405220): Proteasome subunit alpha type-3 [K02728; EC 3.4.25.1]
- PUP2 (QC761_304340): proteasome component pup2 [K02729; EC 3.4.25.1]
- SCL1 (QC761_213300): Proteasome subunit YC7alpha/Y8 (protease yscE subunit 7) [K02730; EC 3.4.25.1]
- PRE6 (QC761_0110160): Proteasome subunit alpha type-4 [K02731; EC 3.4.25.1]
- PRE7 (QC761_114020): Proteasome subunit beta type-6 [K02732; EC 3.4.25.1]
- PRE1 (QC761_208950): Proteasome subunit beta type-4 [K02734; EC 3.4.25.1]
- PUP3 (QC761_107040): proteasome core particle subunit beta 3 [K02735; EC 3.4.25.1]
- PRE4 (QC761_118220): Proteasome subunit beta type-7 [K02736; EC 3.4.25.1]
- PRE2 (QC761_112250): Proteasome subunit beta type-5 [K02737; EC 3.4.25.1]
- PRE3 (QC761_504560): Proteasome subunit beta type-1 [K02738; EC 3.4.25.1]
- PUP1 (QC761_108240): proteasome core particle subunit beta 2 [K02739; EC 3.4.25.1]
- RPN1 (QC761_603150): 26S proteasome regulatory subunit N1 [K03028]
- RPN10 (QC761_118760): 26S proteasome regulatory subunit N10 [K03029]
- RPN11 (QC761_105320): 26S proteasome regulatory subunit N11 [K03030]
- RPN12 (QC761_506290): 26S proteasome regulatory subunit N12 [K03031]
- RPN2 (QC761_511590): 26S proteasome regulatory subunit N2 [K03032]
- RPN3 (QC761_509500): 26S proteasome regulatory subunit N3 [K03033]
- RPN5 (QC761_117030): 26S proteasome regulatory subunit N5 [K03035]
- RPN6 (QC761_308020): 26S proteasome regulatory subunit N6 [K03036]
- RPN7 (QC761_406730): 26S proteasome regulatory subunit N7 [K03037]
- RPN8 (QC761_305280): 26S proteasome regulatory subunit N8 [K03038]
- RPN9 (QC761_506000): 26S proteasome regulatory subunit N9 [K03039]
- RPT1 (QC761_108020): 26S proteasome regulatory subunit T1 [K03061]
- RPT2 (QC761_204690): 26S proteasome regulatory subunit T2 [K03062]
- RPT3 (QC761_509250): 26S proteasome regulatory subunit T3 [K03063]
- RPT4 (QC761_118240): 26S proteasome regulatory subunit T4 [K03064]
- RPT5 (QC761_600860): 26S proteasome regulatory subunit T5 [K03065]
- LET1 (QC761_611440): 26S proteasome regulatory subunit T6 [K03066]
- NAS2 (QC761_107280): 26S proteasome regulatory subunit N4 [K06693]
- BLM3 (QC761_405990): proteasome activator subunit 4 [K06699]
- SEM1 (QC761_610600): 26 proteasome complex subunit DSS1 [K10881]
- UMP1 (QC761_124350): proteasome maturation protein [K11599]

Name of this pathway: Proteasome - Podospora bellae-mahoneyi
KEGG pathway pbel03050
Class: Genetic Information Processing > Folding, sorting and degradation
